PpGpp biosynthesis in Nocardioides flavescens

Class: Purine metabolism. Proteins placed by automatic annotation (unreviewed entries).

Sub-pathway: ppGpp from GTP
Step 1 of 2: GTP diphosphokinase (EC 2.7.6.5). Genes: GRQ65_14115 (A0A6L7F221)
  GTP + ATP = guanosine 3'-diphosphate 5'-triphosphate + AMP [RHEA:22088]
